Betaine biosynthesis via choline pathway in Nonomuraea phyllanthi

Class: Amine and polyamine biosynthesis. Proteins placed by automatic annotation (unreviewed entries).

Sub-pathway: betaine aldehyde from choline (cytochrome c reductase route)
Step 1 of 1: choline dehydrogenase (EC 1.1.99.1). Genes: betA (FH608_000680, A0A5C4WXS0)
  choline + A = betaine aldehyde + AH2 [RHEA:17433]
